RNA biosynthesis > RNA polymerase I-dependent transcription > TFIf basal transcription factor heterodimer
Cardamine hirsuta, MapMan bin assignment (PLAZA 5.0)

Identifier: 15.2.5
Parent bin: RNA biosynthesis > RNA polymerase I-dependent transcription
Child terms with annotated genes: RNA biosynthesis > RNA polymerase I-dependent transcription > TFIf basal transcription factor heterodimer > small subunit (1); RNA biosynthesis > RNA polymerase I-dependent transcription > TFIf basal transcription factor heterodimer > large subunit (1)

RNA biosynthesis > RNA polymerase I-dependent transcription > TFIf basal transcription factor heterodimer > small subunit (1):
- CARHR278660

RNA biosynthesis > RNA polymerase I-dependent transcription > TFIf basal transcription factor heterodimer > large subunit (1):
CARHR088750
